Organism: Zostera marina
Source: ZmarinaCyc enzyme list, placed on PMN pathways by enzyme name (computationally predicted pathway/genome database)

Steps:
1. thiosulfate + hydrogen cyanide => 2 H+ + sulfite + thiocyanate (EC 2.8.1.1; location: periplasm (sensu Gram-negative Bacteria), cytosol)
   enzyme: thiosulfate sulfurtransferase, encoded by Zosma03g10560, Zosma03g10600, Zosma02g06480, Zosma05g19670, Zosma01g15310, Zosma02g23650, Zosma06g25620

Genes (7): Zosma03g10560, Zosma03g10600, Zosma02g06480, Zosma05g19670, Zosma01g15310, Zosma02g23650, Zosma06g25620

Pathway name: thiosulfate disproportionation IV (rhodanese)

Identifier: PWY-5350
Pathway class: Thiosulfate Disproportionation
Evidence in the reference record: experimental

Summary (from the reference record of this pathway):
Cyanide may be produced in plants during a number of biochemical processes including cyanogenic glucoside degradation and ethylene biosynthesis I (plants) (rev in ). Cyanide is quite toxic and plants need mechanisms to protect themselves from this compound. β-cyanoalanine synthases appear to play a primary role in cyanide detoxification in plants (shown in the cyanide degradation pathway), however, other mechansims, such as the thiosulfanate disproportionation depicted in this pathway, may also be part of the cyanide detoxification process. Although the majority of cyanide may be actively metabolised by plants, cyanide may also contribute to the regulation of several plant processes such as ethylene biosynthesis, nitrate assimiliation, and seed germination. Arabidopsis plants have been shown to have thiosulfate sulfurtransferase activity that increases during the 5th and 6th week of the plant growth period [PMID 17408957]. Several sulfurtransferase enzymes have been shown to accept thiosulfate as a substrate in vitro, including ST1 (3-mercaptopyruvate sulfurtransferase), ST2 (3-mercaptopyruvate sulfurtransferase), and ST16 (sulfurtransferase), however, based on their low activity with this substrate, these are not good candidates for participating in this pathway in vivo [PMID 12482606, 10951223]. However, STR18 shows a high degree of activity in vitro [PMID 12482606] and its expression levels are only detectable in 5 and 6 week-old plants, closely matching the rise in thiosulfate sulfurtransferase activity observed in mature plants [PMID 17408957].
